Organism: Solanum tuberosum
Source: MapMan bin assignment (PLAZA 5.0)

Genes assigned to this bin (1):
- PGSC0003DMG400030635

MapMan bin: Enzyme classification > EC_6 ligases > EC_6.5 ligase forming phosphoric ester bond
Identifier: 50.6.5
Parent bin: Enzyme classification > EC_6 ligases
